Staphylococcus hominis FDAARGOS_745
===================================

Carbohydrate-active enzymes of this genome, by CAZy family (locus or protein name [GenBank protein]).
Taxonomy ID: 1290
Lineage: cellular organisms; Bacteria; Bacillati; Bacillota; Bacilli; Caryophanales; Staphylococcaceae; Staphylococcus
Glycoside Hydrolases (GH) in 11 proteins; GlycosylTransferases (GT) in 15 proteins; Carbohydrate Esterases (CE) in 1 proteins; Carbohydrate-Binding Modules (CBM) in 4 proteins

GH1 (1): FOC53_02835 (LacG) [QIY38105.1]
GH13 (2): FOC53_10090 (TreC) [QIY37785.1]; FOC53_05615 [QIY36959.1]
GH32 (1): FOC53_03545 [QIY36600.1]
GH73 (5): FOC53_11710 [QIY38082.1]; FOC53_04415 [QIY36730.1]; FOC53_07660 [QIY37350.1]; FOC53_02085 [QIY36337.1]; FOC53_00255 [QIY36006.1]
GHnc (2): FOC53_03295 [QIY36557.1]; FOC53_01515 [QIY36245.1]
GT2 (4): FOC53_10835 [QIY37923.1]; FOC53_08770 [QIY37560.1]; FOC53_09020 [QIY37608.1]; FOC53_09035 [QIY37611.1]
GT4 (3): FOC53_05815 (BshA) [QIY36998.1]; FOC53_01840 [QIY36289.1]; FOC53_00950 [QIY36136.1]
GT26 (1): FOC53_09055 [QIY37614.1]
GT28 (2): FOC53_05980 [QIY37030.1]; FOC53_07775 [QIY37371.1]
GT51 (3): FOC53_04600 [QIY36765.1]; FOC53_05855 [QIY37006.1]; FOC53_03900 (SgtB) [QIY36669.1]
GT119 (2): FOC53_07360 [QIY37291.1]; FOC53_03350 [QIY36568.1]
CE9 (1): FOC53_11360 (NagA) [QIY38018.1]
CBM50 (1): FOC53_05715 (EbpS) [QIY36979.1]
CBM50+CBM50 (2): FOC53_08945 [QIY37595.1]; FOC53_08525 [QIY37512.1]
CBM50+CBM50+CBM50 (1): FOC53_10140 [QIY37793.1]